Pathway: Purine metabolism - Aeromonas media
KEGG pathway amed00230
Organism: Aeromonas media (Prokaryotes > Bacteria > other Gammaproteobacteria > Aeromonas)
Projected from a reference pathway through KEGG orthologs, so not all of it need apply to this organism.
Only part of this genome's gene assignments is listed here.
Class: Metabolism > Nucleotide metabolism

De novo purine biosynthesis, PRPP + glutamine => IMP (module M00048, complete in this genome)
(1) 5-Phospho-alpha-D-ribose 1-diphosphate + L-Glutamine => 5-Phosphoribosylamine. 5-Phosphoribosylamine + Diphosphate + L-Glutamate <=> L-Glutamine + 5-Phospho-alpha-D-ribose 1-diphosphate + H2O (R01072, EC 2.4.2.14). Catalysed by amidophosphoribosyltransferase: B224_2654.
(2) 5-Phosphoribosylamine => 5'-Phosphoribosylglycinamide. ATP + 5-Phosphoribosylamine + Glycine <=> ADP + Orthophosphate + 5'-Phosphoribosylglycinamide (R04144, EC 6.3.4.13). Catalysed by phosphoribosylamine---glycine ligase: B224_0432.
(3) 5'-Phosphoribosylglycinamide => 5'-Phosphoribosyl-N-formylglycinamide. 10-Formyltetrahydrofolate + 5'-Phosphoribosylglycinamide <=> Tetrahydrofolate + 5'-Phosphoribosyl-N-formylglycinamide (R04325, EC 2.1.2.2). Catalysed by phosphoribosylglycinamide formyltransferase 1: B224_3231. Alternatively: Formate + ATP + 5'-Phosphoribosylglycinamide <=> ADP + Orthophosphate + 5'-Phosphoribosyl-N-formylglycinamide (R06974, EC 6.3.1.21). Catalysed by phosphoribosylglycinamide formyltransferase 2: B224_2110.
(4) 5'-Phosphoribosyl-N-formylglycinamide => 2-(Formamido)-N1-(5'-phosphoribosyl)acetamidine. ATP + 5'-Phosphoribosyl-N-formylglycinamide + L-Glutamine + H2O <=> ADP + Orthophosphate + 2-(Formamido)-N1-(5'-phosphoribosyl)acetamidine + L-Glutamate (R04463, EC 6.3.5.3). Catalysed by phosphoribosylformylglycinamidine synthase: B224_2753.
(5) 2-(Formamido)-N1-(5'-phosphoribosyl)acetamidine => Aminoimidazole ribotide. ATP + 2-(Formamido)-N1-(5'-phosphoribosyl)acetamidine <=> ADP + Orthophosphate + Aminoimidazole ribotide (R04208, EC 6.3.3.1). Catalysed by phosphoribosylformylglycinamidine cyclo-ligase: B224_3230.
(6) Aminoimidazole ribotide => 5-Carboxyamino-1-(5-phospho-D-ribosyl)imidazole. ATP + Aminoimidazole ribotide + HCO3- <=> ADP + Orthophosphate + 5-Carboxyamino-1-(5-phospho-D-ribosyl)imidazole (R07404, EC 6.3.4.18). Catalysed by 5-(carboxyamino)imidazole ribonucleotide synthase: B224_5273.
(7) 5-Carboxyamino-1-(5-phospho-D-ribosyl)imidazole <=> 1-(5-Phospho-D-ribosyl)-5-amino-4-imidazolecarboxylate (R07405, EC 5.4.99.18). Catalysed by 5-(carboxyamino)imidazole ribonucleotide mutase: B224_5272.
(8) 1-(5-Phospho-D-ribosyl)-5-amino-4-imidazolecarboxylate <=> 1-(5'-Phosphoribosyl)-5-amino-4-(N-succinocarboxamide)-imidazole. ATP + 1-(5-Phospho-D-ribosyl)-5-amino-4-imidazolecarboxylate + L-Aspartate <=> ADP + Orthophosphate + 1-(5'-Phosphoribosyl)-5-amino-4-(N-succinocarboxamide)-imidazole (R04591, EC 6.3.2.6). Catalysed by phosphoribosylaminoimidazole-succinocarboxamide synthase: B224_4436.
(9) 1-(5'-Phosphoribosyl)-5-amino-4-(N-succinocarboxamide)-imidazole <=> 1-(5'-Phosphoribosyl)-5-amino-4-imidazolecarboxamide. 1-(5'-Phosphoribosyl)-5-amino-4-(N-succinocarboxamide)-imidazole <=> Fumarate + 1-(5'-Phosphoribosyl)-5-amino-4-imidazolecarboxamide (R04559, EC 4.3.2.2). Catalysed by adenylosuccinate lyase: B224_1248.
(10) 1-(5'-Phosphoribosyl)-5-amino-4-imidazolecarboxamide => 1-(5'-Phosphoribosyl)-5-formamido-4-imidazolecarboxamide. 10-Formyltetrahydrofolate + 1-(5'-Phosphoribosyl)-5-amino-4-imidazolecarboxamide <=> Tetrahydrofolate + 1-(5'-Phosphoribosyl)-5-formamido-4-imidazolecarboxamide (R04560, EC 2.1.2.3). Catalysed by phosphoribosylaminoimidazolecarboxamide formyltransferase / IMP cyclohydrolase: B224_0434.
(11) 1-(5'-Phosphoribosyl)-5-formamido-4-imidazolecarboxamide <=> IMP. IMP + H2O <=> 1-(5'-Phosphoribosyl)-5-formamido-4-imidazolecarboxamide (R01127, EC 3.5.4.10). Catalysed by phosphoribosylaminoimidazolecarboxamide formyltransferase / IMP cyclohydrolase: B224_0434.

Guanine ribonucleotide biosynthesis, IMP => GDP,GTP (module M00050, complete in this genome)
(1) IMP => Xanthosine 5'-phosphate. IMP + NAD+ + H2O <=> Xanthosine 5'-phosphate + NADH + H+ (R01130, EC 1.1.1.205). Catalysed by IMP dehydrogenase: B224_2602.
(2) Xanthosine 5'-phosphate => GMP. ATP + Xanthosine 5'-phosphate + Ammonia <=> AMP + Diphosphate + GMP (R01230, EC 6.3.5.2). Catalysed by GMP synthase (glutamine-hydrolysing): B224_2600. Alternatively: ATP + Xanthosine 5'-phosphate + L-Glutamine + H2O <=> AMP + Diphosphate + GMP + L-Glutamate (R01231, EC 6.3.5.2). Catalysed by GMP synthase (glutamine-hydrolysing): B224_2600.
(3) GMP <=> GDP. ATP + GMP <=> ADP + GDP (R00332, EC 2.7.4.8). Catalysed by guanylate kinase: B224_5300.
(4) GDP <=> GTP. ATP + GDP <=> ADP + GTP (R00330, EC 2.7.4.6). Catalysed by nucleoside-diphosphate kinase: B224_2774.

Adenine ribonucleotide biosynthesis, IMP => ADP,ATP (module M00049, complete in this genome)
(1) IMP => N6-(1,2-Dicarboxyethyl)-AMP. GTP + IMP + L-Aspartate <=> GDP + Orthophosphate + N6-(1,2-Dicarboxyethyl)-AMP (R01135, EC 6.3.4.4). Catalysed by adenylosuccinate synthase: B224_1093.
(2) N6-(1,2-Dicarboxyethyl)-AMP => AMP. N6-(1,2-Dicarboxyethyl)-AMP <=> Fumarate + AMP (R01083, EC 4.3.2.2). Catalysed by adenylosuccinate lyase: B224_1248.
(3) AMP <=> ADP. ATP + AMP <=> 2 ADP (R00127, EC 2.7.4.3). Catalysed by adenylate kinase: B224_1617.
(4) ADP <=> ATP. ATP + NDP <=> ADP + Nucleoside triphosphate (R00331, EC 2.7.4.6). Catalysed by nucleoside-diphosphate kinase: B224_2774.

Deoxyribonucleotide biosynthesis, ADP/GDP/CDP/UDP => dATP/dGTP/dCTP/dUTP (module M00053, complete in this genome)
(1) ADP => dADP. dADP + Thioredoxin disulfide + H2O <=> Thioredoxin + ADP (R02017, EC 1.17.4.1). Catalysed by ribonucleoside-diphosphate reductase alpha chain: B224_2385, B224_4480; ribonucleoside-diphosphate reductase beta chain: B224_2387.
(2) dADP <=> dATP. ATP + dADP <=> ADP + dATP (R01137, EC 2.7.4.6). Catalysed by nucleoside-diphosphate kinase: B224_2774.
(3) New starting compound: GDP => dGDP. dGDP + Thioredoxin disulfide + H2O <=> GDP + Thioredoxin (R02019, EC 1.17.4.1). Catalysed by ribonucleoside-diphosphate reductase alpha chain: B224_2385, B224_4480; ribonucleoside-diphosphate reductase beta chain: B224_2387.
(4) dGDP <=> dGTP. ATP + dGDP <=> ADP + dGTP (R01857, EC 2.7.4.6). Catalysed by nucleoside-diphosphate kinase: B224_2774.
(5) New starting compound: CDP => dCDP. dCDP + Thioredoxin disulfide + H2O <=> Thioredoxin + CDP (R02024, EC 1.17.4.1). Catalysed by ribonucleoside-diphosphate reductase alpha chain: B224_2385, B224_4480; ribonucleoside-diphosphate reductase beta chain: B224_2387.
(6) dCDP => dCTP. ATP + dCDP <=> ADP + dCTP (R02326, EC 2.7.4.6). Catalysed by nucleoside-diphosphate kinase: B224_2774.
(7) New starting compound: UDP => dUDP. dUDP + Thioredoxin disulfide + H2O <=> Thioredoxin + UDP (R02018, EC 1.17.4.1). Catalysed by ribonucleoside-diphosphate reductase alpha chain: B224_2385, B224_4480; ribonucleoside-diphosphate reductase beta chain: B224_2387.
(8) dUDP => dUTP. ATP + dUDP <=> ADP + dUTP (R02331, EC 2.7.4.6). Catalysed by nucleoside-diphosphate kinase: B224_2774.

Adenine ribonucleotide degradation, AMP => Urate (module M00958, partly present)
(1) AMP => IMP. Reaction R00181.
(2) IMP => Inosine. IMP + H2O <=> Inosine + Orthophosphate (R01126, EC 3.1.3.5, 3.1.3.-). Catalysed by 5'-nucleotidase: B224_2878; 5'/3'-nucleotidase: B224_0412; 5'-nucleotidase / UDP-sugar diphosphatase: B224_4285; GMP/IMP 5'-nucleotidase: B224_0295.
(3) From the substrate of step 1: AMP => Adenosine. AMP + H2O <=> Adenosine + Orthophosphate (R00183, EC 3.1.3.5). Catalysed by 5'-nucleotidase: B224_2878; 5'/3'-nucleotidase: B224_0412; 5'-nucleotidase / UDP-sugar diphosphatase: B224_4285.
(4) Adenosine => Inosine. Adenosine + H2O <=> Inosine + Ammonia (R01560, EC 3.5.4.4). Catalysed by adenosine deaminase: B224_5501; purine-nucleoside/S-methyl-5'-thioadenosine phosphorylase / adenosine deaminase: B224_5050.
(5) Inosine <=> Hypoxanthine. Inosine + Orthophosphate <=> Hypoxanthine + alpha-D-Ribose 1-phosphate (R01863, EC 2.4.2.1). Catalysed by purine-nucleoside phosphorylase: B224_4657; purine-nucleoside/S-methyl-5'-thioadenosine phosphorylase / adenosine deaminase: B224_5050; purine/pyrimidine-nucleoside phosphorylase: B224_2137.
(6) Hypoxanthine => Xanthine. Reaction R01768 or R01769.
(7) Xanthine => Urate. Reaction R02103 or R02107.

Guanine ribonucleotide degradation, GMP => Urate (module M00959, partly present)
(1) GMP => Guanosine. GMP + H2O <=> Guanosine + Orthophosphate (R01227, EC 3.1.3.5, 3.1.3.-). Catalysed by 5'-nucleotidase: B224_2878; 5'/3'-nucleotidase: B224_0412; 5'-nucleotidase / UDP-sugar diphosphatase: B224_4285; GMP/IMP 5'-nucleotidase: B224_0295.
(2) Guanosine <=> Guanine. Guanosine + Orthophosphate <=> Guanine + alpha-D-Ribose 1-phosphate (R02147, EC 2.4.2.1). Catalysed by purine-nucleoside phosphorylase: B224_4657; purine-nucleoside/S-methyl-5'-thioadenosine phosphorylase / adenosine deaminase: B224_5050; purine/pyrimidine-nucleoside phosphorylase: B224_2137.
(3) Guanine => Xanthine. Guanine + H2O <=> Xanthine + Ammonia (R01676, EC 3.5.4.3). Catalysed by guanine deaminase: B224_3507.
(4) Xanthine => Urate. Reaction R02103 or R02107.

Further reactions
  D-Ribose 5-phosphate => 5-Phospho-alpha-D-ribose 1-diphosphate. ATP + D-Ribose 5-phosphate <=> AMP + 5-Phospho-alpha-D-ribose 1-diphosphate (R01049, EC 2.7.6.1). Catalysed by ribose-phosphate pyrophosphokinase: B224_1038.
  1-(5'-Phosphoribosyl)-5-amino-4-imidazolecarboxamide <=> 5-Amino-4-imidazolecarboxyamide. 1-(5'-Phosphoribosyl)-5-amino-4-imidazolecarboxamide + Diphosphate <=> 5-Amino-4-imidazolecarboxyamide + 5-Phospho-alpha-D-ribose 1-diphosphate (R04378, EC 2.4.2.7). Catalysed by adenine phosphoribosyltransferase: B224_2230.
  AMP => Adenine. AMP + H2O <=> Adenine + D-Ribose 5-phosphate (R00182, EC 3.2.2.4). Catalysed by pyrimidine/purine-5'-nucleotide nucleosidase: B224_4093.
  Adenine => Hypoxanthine. Adenine + H2O <=> Hypoxanthine + Ammonia (R01244, EC 3.5.4.2). Catalysed by adenine deaminase: B224_2877.
  Hypoxanthine => IMP. IMP + Diphosphate <=> Hypoxanthine + 5-Phospho-alpha-D-ribose 1-diphosphate (R01132, EC 2.4.2.8). Catalysed by hypoxanthine phosphoribosyltransferase: B224_0480.
  Adenine <=> Deoxyadenosine. Deoxyadenosine + Orthophosphate <=> Adenine + 2-Deoxy-D-ribose 1-phosphate (R02557, EC 2.4.2.1). Catalysed by purine-nucleoside phosphorylase: B224_4657.
  dAMP <=> dADP. ATP + dAMP <=> ADP + dADP (R01547, EC 2.7.4.3). Catalysed by adenylate kinase: B224_1617.
  dAMP <=> Deoxyadenosine. dAMP + H2O <=> Deoxyadenosine + Orthophosphate (R02088, EC 3.1.3.5, 3.1.3.89). Catalysed by 5'-nucleotidase: B224_2878; 5'/3'-nucleotidase: B224_0412; 5'-deoxynucleotidase: B224_2575; 5'-nucleotidase / UDP-sugar diphosphatase: B224_4285.
  Deoxyadenosine => Deoxyinosine. Deoxyadenosine + H2O <=> Deoxyinosine + Ammonia (R02556, EC 3.5.4.4). Catalysed by adenosine deaminase: B224_5501.
  Deoxyinosine <=> Hypoxanthine. Deoxyinosine + Orthophosphate <=> Hypoxanthine + 2-Deoxy-D-ribose 1-phosphate (R02748, EC 2.4.2.1). Catalysed by purine-nucleoside phosphorylase: B224_4657.
  AMP <=> Adenine. AMP + Diphosphate <=> Adenine + 5-Phospho-alpha-D-ribose 1-diphosphate (R00190, EC 2.4.2.7). Catalysed by adenine phosphoribosyltransferase: B224_2230.
  Inosine <=> IMP. ATP + Inosine <=> ADP + IMP (R01131, EC 2.7.1.73). Catalysed by inosine kinase: B224_1625.
  Adenosine <=> Adenine. Adenosine + Orthophosphate <=> Adenine + alpha-D-Ribose 1-phosphate (R01561, EC 2.4.2.1). Catalysed by purine-nucleoside phosphorylase: B224_4657; purine-nucleoside/S-methyl-5'-thioadenosine phosphorylase / adenosine deaminase: B224_5050; purine/pyrimidine-nucleoside phosphorylase: B224_2137.
  Xanthine => Xanthosine 5'-phosphate. Xanthosine 5'-phosphate + Diphosphate <=> Xanthine + 5-Phospho-alpha-D-ribose 1-diphosphate (R02142, EC 2.4.2.22, 2.4.2.8). Catalysed by hypoxanthine phosphoribosyltransferase: B224_0480; xanthine phosphoribosyltransferase: B224_0701.
  Xanthosine 5'-phosphate => Xanthosine. Xanthosine 5'-phosphate + H2O <=> Xanthosine + Orthophosphate (R02719, EC 3.1.3.5). Catalysed by 5'-nucleotidase: B224_2878; 5'/3'-nucleotidase: B224_0412; 5'-nucleotidase / UDP-sugar diphosphatase: B224_4285.
  Xanthosine <=> Xanthine. Xanthosine + Orthophosphate <=> Xanthine + alpha-D-Ribose 1-phosphate (R02297, EC 2.4.2.1). Catalysed by purine-nucleoside phosphorylase: B224_4657; purine/pyrimidine-nucleoside phosphorylase: B224_2137.
  Carbamoyl phosphate => HCO3- + Ammonia. ATP + Ammonia + HCO3- <=> ADP + Carbamoyl phosphate + H2O (R00150, EC 2.7.2.2). Catalysed by carbamate kinase: B224_5079.
  P1,P4-Bis(5'-adenosyl)tetraphosphate => ADP. P1,P4-Bis(5'-adenosyl)tetraphosphate + H2O <=> 2 ADP (R00125, EC 3.6.1.41). Catalysed by bis(5'-nucleosyl)-tetraphosphatase (symmetrical): B224_4368.
  ATP => AMP. ATP + H2O <=> AMP + Diphosphate (R00087, EC 3.6.1.9). Catalysed by nucleoside triphosphate diphosphatase: B224_0401.
  ATP => 3',5'-Cyclic AMP. ATP <=> 3',5'-Cyclic AMP + Diphosphate (R00089, EC 4.6.1.1). Catalysed by adenylate cyclase, class 1: B224_5961; adenylate cyclase, class 2: B224_2468.
  3',5'-Cyclic AMP => AMP. 3',5'-Cyclic AMP + H2O <=> AMP (R00191, EC 3.1.4.53). Catalysed by 3',5'-cyclic-AMP phosphodiesterase: B224_4783.
  ATP => dATP. ATP + Formate <=> dATP + CO2 + H2O (R11634, EC 1.1.98.6). Catalysed by ribonucleoside-triphosphate reductase (formate): B224_3991.
  GMP => IMP. IMP + Ammonia + NADP+ <=> GMP + NADPH + H+ (R01134, EC 1.7.1.7). Catalysed by GMP reductase: B224_0947.
  GMP <=> Guanosine. ATP + Guanosine <=> ADP + GMP (R01228, EC 2.7.1.73). Catalysed by inosine kinase: B224_1625.
  Guanine => GMP. GMP + Diphosphate <=> Guanine + 5-Phospho-alpha-D-ribose 1-diphosphate (R01229, EC 2.4.2.22, 2.4.2.8). Catalysed by hypoxanthine phosphoribosyltransferase: B224_0480; xanthine phosphoribosyltransferase: B224_0701.
  dGTP => dGMP. dGTP + H2O <=> dGMP + Diphosphate (R01855, EC 3.6.1.-). Catalysed by XTP/dITP diphosphohydrolase: B224_0441.
  dGMP <=> Deoxyguanosine. dGMP + H2O <=> Deoxyguanosine + Orthophosphate (R01968, EC 3.1.3.5, 3.1.3.89). Catalysed by 5'-nucleotidase: B224_2878; 5'/3'-nucleotidase: B224_0412; 5'-deoxynucleotidase: B224_2575; 5'-nucleotidase / UDP-sugar diphosphatase: B224_4285.
  dGMP <=> dGDP. ATP + dGMP <=> ADP + dGDP (R02090, EC 2.7.4.8). Catalysed by guanylate kinase: B224_5300.
  N6-Succino-2-amino-2'-deoxyadenylate => dZMP. N6-Succino-2-amino-2'-deoxyadenylate <=> dZMP + Fumarate (R12851, EC 4.3.2.2). Catalysed by adenylosuccinate lyase: B224_1248.
  dZMP => dZDP. dZMP + ATP <=> dZDP + ADP (R12852, EC 2.7.4.8). Catalysed by guanylate kinase: B224_5300.
  dZDP => dZTP. dZDP + ATP <=> dZTP + ADP (R12853, EC 2.7.4.6). Catalysed by nucleoside-diphosphate kinase: B224_2774.
  Deoxyguanosine <=> Guanine. Deoxyguanosine + Orthophosphate <=> Guanine + 2-Deoxy-D-ribose 1-phosphate (R01969, EC 2.4.2.1). Catalysed by purine-nucleoside phosphorylase: B224_4657.
  dGTP => Deoxyguanosine. dGTP + H2O <=> Deoxyguanosine + Triphosphate (R01856, EC 3.1.5.1). Catalysed by dGTPase: B224_4423.
  GTP => GMP. GTP + H2O <=> GMP + Diphosphate (R00426, EC 3.6.1.9). Catalysed by nucleoside triphosphate diphosphatase: B224_0401.
  GTP => Guanosine 3'-diphosphate 5'-triphosphate. ATP + GTP <=> AMP + Guanosine 3'-diphosphate 5'-triphosphate (R00429, EC 2.7.6.5). Catalysed by GTP pyrophosphokinase: B224_0399; GTP diphosphokinase / guanosine-3',5'-bis(diphosphate) 3'-diphosphatase: B224_5302.
  Guanosine 3',5'-bis(diphosphate) <=> GDP. Guanosine 3',5'-bis(diphosphate) + H2O <=> GDP + Diphosphate (R00336, EC 3.1.7.2). Catalysed by GTP diphosphokinase / guanosine-3',5'-bis(diphosphate) 3'-diphosphatase: B224_5302.
  GTP => 3',5'-Cyclic GMP. GTP <=> 3',5'-Cyclic GMP + Diphosphate (R00434, EC 4.6.1.1). Catalysed by adenylate cyclase, class 1: B224_5961; adenylate cyclase, class 2: B224_2468.
  GTP => dGTP. GTP + Formate <=> dGTP + CO2 + H2O (R11633, EC 1.1.98.6). Catalysed by ribonucleoside-triphosphate reductase (formate): B224_3991.
  IDP <=> ITP. ATP + IDP <=> ADP + ITP (R00722, EC 2.7.4.6). Catalysed by nucleoside-diphosphate kinase: B224_2774.
  ITP => IMP. ITP + H2O <=> IMP + Diphosphate (R00720, EC 3.6.1.66). Catalysed by XTP/dITP diphosphohydrolase: B224_0441; nucleoside triphosphate diphosphatase: B224_0401.
  ADP-ribose => D-Ribose 5-phosphate. ADP-ribose + H2O <=> AMP + D-Ribose 5-phosphate (R01054, EC 3.6.1.13, 3.6.1.-). Catalysed by ADP-ribose diphosphatase: B224_4785; ADP compounds hydrolase: B224_0296.
  alpha-D-Ribose 1-phosphate <=> D-Ribose 5-phosphate (R01057, EC 5.4.2.2, 5.4.2.7). Catalysed by phosphoglucomutase: B224_3643; phosphopentomutase: B224_4658.
  XTP => Xanthosine 5'-phosphate. XTP + H2O <=> Xanthosine 5'-phosphate + Diphosphate (R02720, EC 3.6.1.66). Catalysed by XTP/dITP diphosphohydrolase: B224_0441.
  dIDP <=> dITP. ATP + dIDP <=> ADP + dITP (R03530, EC 2.7.4.6). Catalysed by nucleoside-diphosphate kinase: B224_2774.
  dITP => 2'-Deoxyinosine 5'-phosphate. dITP + H2O <=> 2'-Deoxyinosine 5'-phosphate + Diphosphate (R03531, EC 3.6.1.66). Catalysed by XTP/dITP diphosphohydrolase: B224_0441.
  2',3'-Cyclic AMP => 3'-AMP. 2',3'-Cyclic AMP + H2O <=> 3'-AMP (R03537, EC 3.1.4.16). Catalysed by 2',3'-cyclic-nucleotide 2'-phosphodiesterase / 3'-nucleotidase: B224_4797.
  3'-AMP => Adenosine. 3'-AMP + H2O <=> Adenosine + Orthophosphate (R01562, EC 3.1.3.6). Catalysed by 2',3'-cyclic-nucleotide 2'-phosphodiesterase / 3'-nucleotidase: B224_4797; 5'/3'-nucleotidase: B224_0412.
  2',3'-Cyclic GMP => Guanosine 3'-phosphate. 2',3'-Cyclic GMP + H2O <=> Guanosine 3'-phosphate (R05135, EC 3.1.4.16). Catalysed by 2',3'-cyclic-nucleotide 2'-phosphodiesterase / 3'-nucleotidase: B224_4797.
  Guanosine 3'-phosphate => Guanosine. Guanosine 3'-phosphate + H2O <=> Guanosine + Orthophosphate (R02148, EC 3.1.3.6). Catalysed by 2',3'-cyclic-nucleotide 2'-phosphodiesterase / 3'-nucleotidase: B224_4797; 5'/3'-nucleotidase: B224_0412.
  Sulfate => Adenylyl sulfate. ATP + Sulfate <=> Diphosphate + Adenylyl sulfate (R00529, EC 2.7.7.4). Catalysed by sulfate adenylyltransferase subunit 1: B224_0454; sulfate adenylyltransferase subunit 2: B224_0452.
  Adenylyl sulfate => 3'-Phosphoadenylyl sulfate. ATP + Adenylyl sulfate <=> ADP + 3'-Phosphoadenylyl sulfate (R00509, EC 2.7.1.25). Catalysed by adenylylsulfate kinase: B224_0457.

Modules complete in this genome
  De novo purine biosynthesis, PRPP + glutamine => IMP (M00048)
  Adenine ribonucleotide biosynthesis, IMP => ADP,ATP (M00049)
  Guanine ribonucleotide biosynthesis, IMP => GDP,GTP (M00050)
  Deoxyribonucleotide biosynthesis, ADP/GDP/CDP/UDP => dATP/dGTP/dCTP/dUTP (M00053)
  PRPP biosynthesis, ribose-5P => PRPP (M00005)
